Organism: Aporhodopirellula rubra. Proteins placed by automatic annotation (unreviewed entries).

Sub-pathway: sn-glycerol 3-phosphate from glycerol
Step 1 of 1: glycerol kinase (EC 2.7.1.30). Genes: glpK (FHS27_002164, A0A7W5DXH4)
  glycerol + ATP = sn-glycerol 3-phosphate + ADP + H(+) [RHEA:21644]

Pathway: glycerol degradation via glycerol kinase pathway (polyol metabolism) in Aporhodopirellula rubra.
